MapMan bin: RNA biosynthesis > transcriptional regulation > NIN-like  transcription factor superfamily > transcription factor (NLP)
Species: Helianthus annuus
Database: MapMan bin assignment (PLAZA 5.0)
Identifier: 15.5.6.2
Parent bin: RNA biosynthesis > transcriptional regulation > NIN-like  transcription factor superfamily

Genes assigned to this bin (37):
- HanXRQChr02g0047101
- HanXRQChr02g0047821
- HanXRQChr03g0089141
- HanXRQChr03g0089161
- HanXRQChr05g0133711
- HanXRQChr05g0133731
- HanXRQChr06g0172921
- HanXRQChr06g0173011
- HanXRQChr06g0173021
- HanXRQChr06g0173041
- HanXRQChr06g0173061
- HanXRQChr06g0173091
- HanXRQChr06g0173101
- HanXRQChr06g0173111
- HanXRQChr06g0173131
- HanXRQChr06g0184111
- HanXRQChr07g0189401
- HanXRQChr08g0213761
- HanXRQChr08g0213781
- HanXRQChr08g0213791
- HanXRQChr08g0213811
- HanXRQChr08g0216451
- HanXRQChr10g0298351
- HanXRQChr10g0298361
- HanXRQChr11g0346041
- HanXRQChr11g0346051
- HanXRQChr12g0357211
- HanXRQChr12g0357251
- HanXRQChr12g0366471
- HanXRQChr12g0374441
- HanXRQChr14g0427451
- HanXRQChr14g0459131
- HanXRQChr16g0517401
- HanXRQChr17g0537521
- HanXRQChr17g0537531
- HanXRQChr17g0537761
- HanXRQChr17g0537831
